Escherichia coli YY76-1

Carbohydrate-active enzymes of this genome, by CAZy family (locus or protein name [GenBank protein]).
Taxonomy ID: 562
Lineage: cellular organisms; Bacteria; Pseudomonadati; Pseudomonadota; Gammaproteobacteria; Enterobacterales; Enterobacteriaceae; Escherichia
Glycoside Hydrolases (GH) in 47 proteins; GlycosylTransferases (GT) in 45 proteins; Carbohydrate Esterases (CE) in 6 proteins; Carbohydrate-Binding Modules (CBM) in 9 proteins

GH1 (3): FH040_04925 [QEH01147.1]; FH040_04040 [QEH00987.1]; FH040_22180 [QEH04188.1]
GH2 (3): FH040_17155 [QEH03307.1]; FH040_10825 (UidA) [QEH02197.1]; FH040_03195 (EbgA) [QEH00839.1]
GH3 (2): FH040_07625 (BglX) [QEH01635.1]; FH040_13455 (NagZ) [QEH02638.1]
GH4 (3): FH040_10205 [QEH02088.1]; FH040_20145 (MelA) [QEH03834.1]; FH040_00105 [QEH00271.1]
GH8 (1): FH040_00875 (BcsZ) [QEH00405.1]
GH13 (4): FH040_09120 (AmyA) [QEH01887.1]; FH040_19505 (TreC) [QEH03714.1]; FH040_12415 [QEH02462.1]; FH040_00640 (MalS) [QEH00366.1]
GH23 (4): FH040_05565 (MltF) [QEH01256.1]; FH040_18880 (SltY) [QEH03608.1]; FH040_13060 (EmtA) [QEH02570.1]; FH040_03735 (MltC) [QEH00930.1]
GH23+CBM50+CBM50 (1): FH040_17795 (MltD) [QEH03412.1]
GH24 (1): FH040_11070 [QEH02234.1]
GH25 (1): FH040_07775 [QEH01663.1]
GH31 (2): FH040_00240 (YicI) [QEH00294.1]; FH040_21400 (YihQ) [QEH04054.1]
GH37 (2): FH040_13040 [QEH02566.1]; FH040_00935 (TreF) [QEH00417.1]
GH38 (1): FH040_15360 (MngB) [QEH02989.1]
GH63 (1): FH040_03175 [QEH00835.1]
GH65 (1): FH040_12380 (YcjT) [QEH02456.1]
GH73 (1): FH040_13580 (FlgJ) [QEH02663.1]
GH77 (1): FH040_01595 (MalQ) [QEH00543.1]
GH102 (1): FH040_04425 (MltA) [QEH01053.1]
GH103 (1): FH040_05000 (MltB) [QEH01162.1]
GH104 (2): FH040_08445 [QEH01786.1]; FH040_13285 [QEH02609.1]
GH186 (2): FH040_13740 (MdoG) [QEH02695.1]; FH040_12010 [QEH02391.1]
GHnc (4): FH040_00645 [QEH00367.1]; FH040_23050 [QEH04504.1]; FH040_23330 [QEH04562.1]; FH040_13505 (YceG) [QEH02648.1]
GT2 (11): FH040_07040 (ArnC) [QEH01528.1]; FH040_07985 (WcaA) [QEH01701.1]; FH040_09320 [QEH01923.1]; FH040_08115 [QEH01725.1]; FH040_08005 (WcaE) [QEH01705.1]; FH040_17075 [QEH03293.1]; FH040_13735 (MdoH) [QEH02694.1]; FH040_13860 (PgaC) [QEH02715.1]; FH040_00865 (BcsA) [QEH00403.1]; FH040_00400 [QEH00324.1]; FH040_00440 (WaaH) [QEH00332.1]
GT4 (4): FH040_08120 [QEH01726.1]; FH040_08030 (WcaI) [QEH01709.1]; FH040_08060 (WcaL) [QEH01715.1]; FH040_00370 [QEH00318.1]
GT5 (1): FH040_01535 (GlgA) [QEH00532.1]
GT8 (3): FH040_00395 [QEH00323.1]; FH040_00385 [QEH00321.1]; FH040_00380 (WaaO) [QEH00320.1]
GT9 (3): FH040_00410 (RfaC) [QEH00326.1]; FH040_00365 (RfaQ) [QEH00317.1]; FH040_00415 (RfaF) [QEH00327.1]
GT19 (1): FH040_17945 (LpxB) [QEH03436.1]
GT20 (1): FH040_09425 (OtsA) [QEH01942.1]
GT26 (1): FH040_21820 (RffM) [QEH04125.1]
GT28 (1): FH040_18375 (MurG) [QEH03516.1]
GT30 (1): FH040_00360 [QEH00316.1]
GT35 (2): FH040_01540 [QEH00533.1]; FH040_01590 (MalP) [QEH00542.1]
GT51 (4): FH040_05760 (PbpC) [QEH01294.1]; FH040_18115 (MrcB) [QEH03469.1]; FH040_01695 (MrcA) [QEH00562.1]; FH040_02610 (MtgA) [QEH00731.1]
GT56 (1): FH040_21830 (RffT) [QEH04127.1]
GT83 (1): FH040_07025 (ArnT) [QEH01525.1]
GT99+GT102+GT103 (1): FH040_09305 [QEH01920.1]
GT111 (1): FH040_08095 [QEH01722.1]
GT119 (2): FH040_15825 (MrdB) [QEH03064.1]; FH040_18380 (FtsW) [QEH03517.1]
GT120 (1): FH040_21825 (WzyE) [QEH04126.1]
GT121 (1): FH040_00405 [QEH00325.1]
GTnc (2): FH040_07995 (WcaC) [QEH01703.1]; FH040_16205 (NrfB) [QEH03136.1]
CE4+GH153 (1): FH040_13855 (PgaB) [QEH02714.1]
CE8 (1): FH040_15150 [QEH02956.1]
CE9 (1): FH040_15635 (NagA) [QEH03035.1]
CE11 (1): FH040_18345 (LpxC) [QEH03510.1]
CEnc (2): FH040_10210 (ChbG) [QEH02089.1]; FH040_19275 [QEH03676.1]
CBM5+CBM5+CBM5+CBM5+CBM5+GH18 (1): FH040_01990 (ChiA) [QEH00619.1]
CBM34+GH13 (1): FH040_16885 (MalZ) [QEH03261.1]
CBM48+GH13 (2): FH040_01525 (GlgX) [QEH00530.1]; FH040_01520 (GlgB) [QEH00529.1]
CBM50 (4): FH040_09620 (MepM) [QEH01978.1]; FH040_05180 (KbP) [QEH01193.1]; FH040_04785 (NlpD) [QEH01120.1]; FH040_04225 [QEH01022.1]